EMBL GEMs Tersicoccus phoenicis DSM 30849: Redox Metabolism
Organism: Tersicoccus phoenicis DSM 30849
6 reactions and 8 genes.
The model file names no subsystems; reactions are grouped by the subsystem or pathway that their identifiers have in BiGG, VMH, KEGG or MetaCyc, so a group may be only a fragment of its pathway.

1. Aldehyde dehydrogenase  formaldehyde  NAD (ALDD1), EC 1.2.1.46
   Formaldehyde + H2O + NAD+ -> Formate + 2 H+ + NADH  (cytosol)
   Genes: WP_076701957.1 or WP_076705064.1 or WP_076705411.1

2. BMNMSHS
   Mycothiol (reduced) + Bimane -> 2 H+ + Bimane conjugated mycothiol (mtb)  (cytosol)

3. Cys-1D-myo-inositol 2-deoxy-D-glucopyranoside synthase (CIGAMS)
   ATP + L-Cysteine + 1D-myo-inositol 2-deoxy-D-glucopyranoside -> AMP + 2 H+ + Diphosphate + Cys-1D-myo-inositol 2-deoxy-D-glucopyranoside  (cytosol)
   Genes: WP_076702782.1

4. CYTBD2
   2 H+ [cytosol] + Menaquinol 8 [cytosol] + 0.5 O2 [cytosol] -> H2O [cytosol] + Menaquinone 8 [cytosol] + 2 H+ [extracellular space]
   Genes: WP_076701498.1 and WP_076701500.1 and WP_076701557.1

5. MYCTR
   NADP+ + 2 Mycothiol (reduced) <-> H+ + NADPH + Mycothiol (oxidized - dimer)  (cytosol)
   Genes: WP_076704091.1

6. MYCTR2
   Oxidized glutathione + 2 Mycothiol (reduced) <-> 2 Reduced glutathione + Mycothiol (oxidized - dimer)  (cytosol)
   Genes: WP_076704091.1